# Protein biosynthesis > ribosome biogenesis > large ribosomal subunit (LSU) > LSU processome > pre-60S ribosomal subunit nuclear assembly > assembly factor (NOP15)

Organism: Zea mays
Source: MapMan bin assignment (MapMan store resource 537)

Genes assigned to this bin (1):
- LOC100856944 (MKI67 FHA domain-interacting nucleolar phosphoprotein-like)

Identifier: 17.1.2.2.1.7
Parent bin: Protein biosynthesis > ribosome biogenesis > large ribosomal subunit (LSU) > LSU processome > pre-60S ribosomal subunit nuclear assembly
